Alpha-ribazole biosynthesis in Pelotomaculum thermopropionicum SI

Class: Nucleoside biosynthesis. Proteins placed by automatic annotation (unreviewed entries).

Sub-pathway: alpha-ribazole from 5,6-dimethylbenzimidazole
Step 1 of 2: nicotinate-nucleotide--dimethylbenzimidazole phosphoribosyltransferase (EC 2.4.2.21). Genes: CobT (PTH_0931, A5D3Q8)
  5,6-dimethylbenzimidazole + nicotinate beta-D-ribonucleotide = alpha-ribazole 5'-phosphate + nicotinate + H(+) [RHEA:11196]
